EMBL GEMs Arthrobacter agilis 4041: Fatty Acid Degradation
Organism: Arthrobacter agilis 4041
3 reactions and 6 genes.
The model file names no subsystems; reactions are grouped by the subsystem or pathway that their identifiers have in BiGG, VMH, KEGG or MetaCyc, so a group may be only a fragment of its pathway.

reaction | equation | compartment | EC | gene rule | PMID
Acyl-CoA dehydrogenase (butanoyl-CoA) | Crotonoyl-CoA + H+ + NADH → Butanoyl-CoA + NAD+ | cytosol | 1.3.99.2 | WP_087072116.1 or WP_087073798.1 or WP_087075288.1 or WP_087075928.1 | -
Acyl-CoA dehydrogenase (hexanoyl-CoA) | H+ + Trans-Hex-2-enoyl-CoA + NADH → Hexanoyl-CoA (n-C6:0CoA) + NAD+ | cytosol | 1.3.1.44 | WP_087073798.1 or WP_087075928.1 | -
Fatty acid  CoA ligase  tetradecanoate | ATP + CoA + Tetradecanoate (n-C14:0) → AMP + Diphosphate + Tetradecanoyl-CoA (n-C14:0CoA) | cytosol | - | WP_087072312.1 or WP_087075428.1 | -

Genes: WP_087072116.1, WP_087073798.1, WP_087075288.1, WP_087075928.1, WP_087072312.1, WP_087075428.1